Lipid metabolism > lipid degradation > phospholipase activities > phospholipase A2 activities > sPLA2-type phospholipase A2
Arabidopsis thaliana, MapMan bin assignment (Mercator4 X4, Ensembl Plants 39)

Identifier: 5.7.2.2.1
Parent bin: Lipid metabolism > lipid degradation > phospholipase activities > phospholipase A2 activities

Genes assigned to this bin (4):
PLA2-ALPHA, PLA2-BETA, PLA2-DELTA, PLA2-GAMMA
